NAD(+) biosynthesis in Mandrillus leucophaeus

Class: Cofactor biosynthesis. Proteins placed by automatic annotation (unreviewed entries).

Sub-pathway: nicotinamide D-ribonucleotide from 5-phospho-alpha-D-ribose 1-diphosphate and nicotinamide
Step 1 of 1: nicotinamide phosphoribosyltransferase (EC 2.4.2.12). Genes: ENSMLEG00000033053.1 (A0A2K5YQR8)
  beta-nicotinamide D-ribonucleotide + diphosphate = 5-phospho-alpha-D-ribose 1-diphosphate + nicotinamide + H(+) [RHEA:16149]

Sub-pathway: nicotinate D-ribonucleotide from nicotinate
Step 1 of 1: nicotinate phosphoribosyltransferase (EC 6.3.4.21). Genes: ENSMLEG00000039829.1 (A0A2K5ZU21)
  5-phospho-alpha-D-ribose 1-diphosphate + nicotinate + ATP + H2O = nicotinate beta-D-ribonucleotide + ADP + phosphate + diphosphate [RHEA:36163]

Sub-pathway: quinolinate from L-kynurenine
Step 1 of 3: kynurenine 3-monooxygenase (EC 1.14.13.9). Genes: KMO (A0A2K5YVP5)
  L-kynurenine + NADPH + O2 + H(+) = 3-hydroxy-L-kynurenine + NADP(+) + H2O [RHEA:20545]
Step 2 of 3: kynureninase (EC 3.7.1.3). Genes: KYNU (A0A2K6AIE3)
  L-kynurenine + H2O = anthranilate + L-alanine + H(+) [RHEA:16813]
  3-hydroxy-L-kynurenine + H2O = 3-hydroxyanthranilate + L-alanine + H(+) [RHEA:25143]
Step 3 of 3: 3-hydroxyanthranilate 3,4-dioxygenase (EC 1.13.11.6). Genes: HAAO (A0A2K5ZHB3)
  3-hydroxyanthranilate + O2 = (2Z,4Z)-2-amino-3-carboxymuconate 6-semialdehyde [RHEA:17953]

Sub-pathway: nicotinate D-ribonucleotide from quinolinate
Step 1 of 1: nicotinate-nucleotide diphosphorylase (carboxylating) (EC 2.4.2.19). Genes: ENSMLEG00000037078.1 (A0A2K5ZD55)
  nicotinate beta-D-ribonucleotide + CO2 + diphosphate = quinolinate + 5-phospho-alpha-D-ribose 1-diphosphate + 2 H(+) [RHEA:12733]

Sub-pathway: deamido-NAD(+) from nicotinate D-ribonucleotide
Step 1 of 1: nicotinate-nucleotide adenylyltransferase (EC 2.7.7.18); nicotinamide-nucleotide adenylyltransferase (EC 2.7.7.1). Genes: ENSMLEG00000007118.1 (A0A2K5XET5), ENSMLEG00000028630.1 (A0A2K5XZT3), ENSMLEG00000040412.1 (A0A2K5ZXF9)
  nicotinate beta-D-ribonucleotide + ATP + H(+) = deamido-NAD(+) + diphosphate [RHEA:22860]
  beta-nicotinamide D-ribonucleotide + ATP + H(+) = diphosphate + NAD(+) [RHEA:21360]

Sub-pathway: NAD(+) from deamido-NAD(+) (L-Gln route)
Step 1 of 1: NAD(+) synthase (glutamine-hydrolyzing) (EC 6.3.5.1). Genes: ENSMLEG00000044446.1 (A0A2K6ALH5)
  deamido-NAD(+) + L-glutamine + ATP + H2O = L-glutamate + AMP + diphosphate + NAD(+) + H(+) [RHEA:24384]

Not placed at a step:
Other members. Genes: ENSMLEG00000044446.1 (A0A2K6ALB6)
